Target: Psma4
Organism: Mus musculus (translated from human by orthology)
Identifier: Q9R1P0
Protein name: Proteasome subunit alpha type-4

Regulation collected from pathway and interaction resources:
E2f4 (Transcription factor E2F4) activates Psma4 [ACSN, SPIKE; PMID 15782160, 18319725]
Plk1 (Serine/threonine-protein kinase PLK1) acts on Psma4 [HPRD, PhosphoPoint, SPIKE; PMID 11205743, 16189514]
Csnk2a1 (Casein kinase II subunit alpha) acts on Psma4 [HPRD, PhosphoPoint; PMID 8619999]
Signalling regulators without a cited paper, each inhibits Psma4: Snca [Wang]
Binding partners, no direction known: Pomp [HINT, IntAct, SPIKE, Wang; PMID 17948026, 33961781, 38600324]; Psma1 [HINT, HPRD, IntAct, Lit-BM-17, Macrophage, SPIKE, Wang; PMID 14733938, 15225636, 25599644, 26133119, 27342858, 27428775, 27493187, 27791164, 28292943, 28541292, 29167449, 29568061, 29636472, 30479383, 31283222, 31292253, 31473102, 32134919, 32783951, 33961781, 34045234, 34228444, 34548400, 34702852, 34711951, 35271311, 35477760, 35858375, 38097652, 38600324, 12376572, 26186194, 9311996, 9419215, 16713569]; Psma2 [HINT, HPRD, IntAct, Lit-BM-17, Macrophage, SPIKE, Wang; PMID 12376572, 14733938, 15225636, 15887188, 17948026, 25599644, 26133119, 27342858, 27428775, 27493187, 27791164, 28292943, 28541292, 29167449, 29636472, 30479383, 31283222, 31292253, 31473102, 32134919, 32783951, 33961781, 34045234, 34228444, 34548400, 34702852, 34711951, 35264557, 35271311, 35477760, 35858375, 38097652, 38600324, 19193609, 9311996, 9419215, 17145710]; Psma3 [HINT, HPRD, Lit-BM-17, Macrophage, SPIKE, Wang; PMID 14733938, 15225636, 25599644, 26133119, 27342858, 27428775, 27493187, 27791164, 28292943, 28541292, 29167449, 29636472, 30479383, 31283222, 31292253, 31473102, 32134919, 32783951, 34045234, 34228444, 34548400, 34702852, 34711951, 35271311, 35477760, 35858375, 38097652, 38600324, 9311996, 9419215, 16713569]; Psma4 [HINT, HPRD; PMID 15225636, 28292943]; Psma5 [HINT, HPRD, IntAct, Macrophage, SPIKE, Wang; PMID 15225636, 25599644, 26133119, 27342858, 27428775, 27493187, 27791164, 28292943, 28541292, 29167449, 29636472, 30479383, 31283222, 31292253, 31473102, 32134919, 32783951, 33961781, 34045234, 34228444, 34548400, 34702852, 34711951, 35271311, 35477760, 35858375, 38097652, 38600324, 9419215]; Psma7 [HINT, HPRD, HuRI, IntAct, Lit-BM-17, Macrophage, SPIKE, Wang; PMID 14733938, 15225636, 17948026, 25599644, 26133119, 27342858, 27428775, 27465334, 27493187, 27791164, 28292943, 28541292, 29167449, 29636472, 30479383, 31283222, 31292253, 31473102, 32134919, 32783951, 33961781, 34045234, 34228444, 34548400, 34702852, 34711951, 35264557, 35477760, 35858375, 38097652, 38600324, 32296183, 9311996, 9419215, 17145710]; Psmb1 [HINT, Macrophage, Wang; PMID 33961781, 35271311, 9419215]; Psmb10 [HINT, Macrophage, Wang; PMID 31283222, 34228444, 9419215]; Psmb2 [HINT, Macrophage, Wang; PMID 25599644, 26133119, 27342858, 27428775, 27493187, 27791164, 28292943, 28541292, 29167449, 29636472, 30479383, 31283222, 31292253, 31473102, 32134919, 32783951, 33961781, 34045234, 34228444, 34548400, 34702852, 34711951, 35264557, 35271311, 35477760, 35858375, 38097652, 38600324, 9419215]; Psmb3 [HINT, Macrophage, Wang; PMID 25599644, 26133119, 27342858, 27428775, 27493187, 27791164, 28292943, 28541292, 29167449, 29636472, 30479383, 31283222, 31292253, 31473102, 32134919, 32783951, 33961781, 34045234, 34228444, 34548400, 34702852, 34711951, 35264557, 35271311, 35477760, 35858375, 38097652, 38600324, 9419215]; Psmb4 [HINT, Macrophage, Wang; PMID 33961781, 35271311, 9419215]; Psmb5 [Macrophage, Wang; PMID 9419215]; Psmb6 [Macrophage, Wang; PMID 9419215]; Psmb7 [HINT, Macrophage, Wang; PMID 20723761, 33961781, 35271311, 38600324, 9419215]; Psmb8 [BioGRID, Macrophage, Wang; PMID 15303969, 9419215]; Psmb9 [HINT, Macrophage, Wang; PMID 30833792, 33961781, 9419215]; Psmc1 [HINT, Macrophage, Wang; PMID 27342858, 27428775, 27791164, 28292943, 28541292, 29636472, 30479383, 32783951, 35271311, 35477760, 35858375, 15653075, 9620878, 9741626]; Psmc2 [HINT, Macrophage, Wang; PMID 27342858, 27428775, 27791164, 28292943, 28541292, 29636472, 30479383, 32783951, 35271311, 35477760, 15653075, 9620878, 9741626]; Psmc3 [Macrophage, Wang; PMID 15653075, 9620878, 9741626]; Psmc4 [HINT, Macrophage, Wang; PMID 30479383, 35271311, 15653075, 9620878, 9741626]; Psmc5 [HINT, Macrophage, Wang; PMID 27791164, 28292943, 29636472, 30479383, 32783951, 35271311, 35477760, 35858375, 15653075, 9620878, 9741626]; Psmc6 [HINT, Macrophage, Wang; PMID 27342858, 35271311, 15653075, 9620878, 9741626]; Psmd1 [Macrophage, Wang; PMID 15653075, 9620878, 9741626]; Psmd11 [HINT, Macrophage, Wang; PMID 28292943, 35271311, 15653075, 9620878, 9741626]; Psmd13 [Macrophage, Wang; PMID 15653075, 9620878, 9741626]; Psmd2 [Macrophage, Wang; PMID 15653075, 9620878, 9741626]; Psmd3 [Macrophage, Wang; PMID 15653075, 9620878, 9741626]; Psmd4 [Macrophage, Wang; PMID 15653075, 9620878, 9741626]; Psmd5 [Macrophage, Wang; PMID 15653075, 9620878, 9741626]
Binding partners, no direction known: Psmd6 [Macrophage, Wang; PMID 15653075, 9620878, 9741626]; Psmd7 [Macrophage, Wang; PMID 15653075, 9620878, 9741626]; Psmd8 [Macrophage, Wang; PMID 15653075, 9620878, 9741626]; Psme1 [HINT, Macrophage, Wang; PMID 35271311, 35858375, 15653075]; Psme2 [HINT, Macrophage, Wang; PMID 35271311, 35858375, 15653075]; Psme4 [HINT, Wang; PMID 31473102, 32134919, 33961781, 35271311, 35858375]; Psmf1 [HINT, Wang; PMID 33961781, 35271311]; Uchl5 [HINT, Wang; PMID 18922472, 19490896, 35271311]